One subsystem of EMBL GEMs Oscillatoriales cyanobacterium JSC 12, a genome-scale metabolic model of Oscillatoriales cyanobacterium JSC 12: 6 reactions and 9 genes.
The model file names no subsystems; reactions are grouped by the subsystem or pathway that their identifiers have in BiGG, VMH, KEGG or MetaCyc, so a group may be only a fragment of its pathway.

reaction | equation | compartment | EC | gene rule | PMID
Alanine racemase | L-Alanine <=> D-Alanine | cytosol | 5.1.1.1 | WP_009555279.1 | -
L-alanine transaminase | 2-Oxoglutarate + L-Alanine <=> L-Glutamate + Pyruvate | cytosol | 2.6.1.2 | WP_009768352.1 | -
Aspartate transaminase | 2-Oxoglutarate + L-Aspartate <=> L-Glutamate + Oxaloacetate | cytosol | 2.6.1.1 | WP_009555320.1 or WP_009556340.1 or WP_009556988.1 | -
Aspartate semialdehyde dehydrogenase  irreversible | 4-Phospho-L-aspartate + H+ + NADPH => L-Aspartate 4-semialdehyde + NADP+ + Phosphate | cytosol | 1.2.1.11 | WP_036614935.1 | -
L-asparaginase | L-Asparagine + H2O => L-Aspartate + Ammonium | cytosol | 3.5.1.38 | WP_009768332.1 | -
Asparagine synthase (glutamine-hydrolysing) | L-Aspartate + ATP + L-Glutamine + H2O => AMP + L-Asparagine + L-Glutamate + H+ + Diphosphate | cytosol | 6.3.5.4 | WP_009555239.1 or WP_009557230.1 | -

Subsystem: Alanine and Aspartate Metabolism